Nitrogen metabolism in Avibacterium paragallinarum JF4211
Subsystem of EMBL GEMs Avibacterium paragallinarum JF4211, a genome-scale metabolic model of Avibacterium paragallinarum JF4211. It holds 8 reactions and 11 genes.
The model file names no subsystems; reactions are grouped by the subsystem or pathway that their identifiers have in BiGG, VMH, KEGG or MetaCyc, so a group may be only a fragment of its pathway.

- Dopamine + H2O + O2 -> 3,4-Dihydroxyphenylacetaldehyde + Hydrogen peroxide + Ammonium in the periplasm. 4-(2-Aminoethyl)-1,2-benzenediol:oxygen oxidoreductase(deaminating)(flavin-containing) (EC 1.4.99.4), no gene assigned.
- ATP + CO2 + Ammonium <-> ADP + Carbamoyl phosphate + 2 H+ in the cytosol. Carbamate kinase (EC 2.7.2.2), encoded by WP_017805463.1.
- Ubiquinol-8 [cytosol] + Nitrate [periplasm] -> Ubiquinone-8 [cytosol] + H2O [periplasm] + Nitrite [periplasm]. Nitrate reductase (Ubiquinol-8), encoded by WP_017806357.1 and WP_017806358.1 and WP_017806359.1 and WP_017806360.1 and WP_021723510.1.
- 3 Ubiquinol-8 [cytosol] + 2 H+ [periplasm] + Nitrite [periplasm] -> 3 Ubiquinone-8 [cytosol] + 2 H2O [periplasm] + Ammonium [periplasm]. Nitrite Reductase (Ubiquinole-8, periplasm), encoded by WP_017805638.1 and WP_017805639.1 and WP_017805640.1 and WP_035695689.1.
- 3 Menaquinol 8 [cytosol] + 2 H+ [periplasm] + Nitrite [periplasm] -> 3 Menaquinone 8 [cytosol] + 2 H2O [periplasm] + Ammonium [periplasm]. Nitrite Reductase (Menaquinole-8, periplasm), encoded by WP_017805638.1 and WP_017805639.1 and WP_017805640.1 and WP_035695689.1.
- Menaquinol 8 [cytosol] + Nitrate [periplasm] -> Menaquinone 8 [cytosol] + H2O [periplasm] + Nitrite [periplasm]. Nitrate reductase (Menaquinol-8) (periplasm) (EC 1.7.99.4), encoded by WP_017806357.1 and WP_017806358.1 and WP_021723510.1.
- Nicotinamide adenine dinucleotide - reduced + 2 Nitric oxide + 2 O2 -> H+ + Nicotinamide adenine dinucleotide + 2 Nitrate in the cytosol. Nitric oxide dioxygenase (EC 1.14.12.17), encoded by WP_021723803.1.
- Nicotinamide adenine dinucleotide phosphate - reduced + 2 Nitric oxide + 2 O2 -> H+ + Nicotinamide adenine dinucleotide phosphate + 2 Nitrate in the cytosol. Nitric oxide dioxygenase (EC 1.14.12.17), encoded by WP_021723803.1.

Genes: WP_017805463.1, WP_017806357.1, WP_017806358.1, WP_017806359.1, WP_017806360.1, WP_021723510.1, WP_021723803.1, WP_017805638.1, WP_017805639.1, WP_017805640.1, WP_035695689.1